# Cellular respiration > oxidative phosphorylation > NADH dehydrogenase complex > assembly > assembly factor (CIAF1)

Organism: Citrus clementina
Source: MapMan bin assignment (PLAZA 5.0)

Genes assigned to this bin (1):
- LOC18043115 (uncharacterized LOC18043115)

Identifier: 2.4.1.5.1
Parent bin: Cellular respiration > oxidative phosphorylation > NADH dehydrogenase complex > assembly
